Organism: Legionella longbeachae NSW150. Proteins placed by automatic annotation (unreviewed entries).

Sub-pathway: L-seryl-tRNA(Sec) from L-serine and tRNA(Sec)
Step 1 of 1: serine--tRNA ligase (EC 6.1.1.11). Genes: serS (LLO_2683, D3HKZ4)
  tRNA(Ser) + L-serine + ATP = L-seryl-tRNA(Ser) + AMP + diphosphate + H(+) [RHEA:12292]
  tRNA(Sec) + L-serine + ATP = L-seryl-tRNA(Sec) + AMP + diphosphate + H(+) [RHEA:42580]

Pathway: selenocysteinyl-tRNA(Sec) biosynthesis (aminoacyl-trna biosynthesis) in Legionella longbeachae NSW150.
